Organism: Homo sapiens
Modification: phosphorylation
Evidence: text mining, prediction, high-throughput screens or automatic expansion of pathway diagrams; not curated as such by hand; the effect may be indirect

Proteins and sites reported downstream:
- RPS6: Ser236 [REACH; PMID 33780466]

Upstream protein: CD200R1
Protein name: Cell surface glycoprotein CD200 receptor 1